DNA damage response > interstrand crosslink (ICL) repair > repair factor (SNM)
Daucus carota, MapMan bin assignment (PLAZA 5.0)

Identifier: 14.8.1
Parent bin: DNA damage response > interstrand crosslink (ICL) repair

Genes assigned to this bin (1):
- DCAR_016625
